Glycogen biosynthesis in Muriicola soli

Class: Glycan biosynthesis. Proteins placed by automatic annotation (unreviewed entries).

Other members. Genes: glgB (EQY75_03950, A0A411E7T2)
